UDP-alpha-D-xylose biosynthesis in Geomonas terrae

Class: Nucleotide-sugar biosynthesis. Proteins placed by automatic annotation (unreviewed entries).

Other members. Genes: E4633_07685 (A0A4S1CGJ8)
